L-alanine degradation via transaminase pathway in Albugo candida

Class: Amino-acid degradation. Proteins placed by automatic annotation (unreviewed entries).

Other members. Genes: BN9_028630 (A0A024G697)
